# O-Antigen nucleotide sugar biosynthesis - Azospirillum brasilense Az39
KEGG pathway abq00541
Organism: Azospirillum brasilense Az39 (Prokaryotes > Bacteria > Alphaproteobacteria > Azospirillum)
Derived from the reference map by orthology, which does not show that the pathway is active here.
Class: Metabolism > Glycan biosynthesis and metabolism

The O-antigen is a repetitive glycan polymer with a repeat unit of two to six sugar residues, and comprises the outermost and immunogenic domain of the lipopolysaccharide (map00540). Most of the sugar residues are derived from nucleotide sugars and the genes for their biosynthesis seem to be well conserved among Gram-negative bacterial species. They include UDP-sugars synthesized from Glc-1P via UDP-Glc or from GlcNAc-1P via UDP-GlcNAc, GDP-sugars synthesized from Fru-6P via GDP-Man, and dTDP-sugars and CDP-sugars synthesized from Glc-1P via dTDP-Glc and CDP-Glc, respectively. CMP-sugars are also synthesized from UDP-GlcNAc. The O-antigen nucleotide sugar biosynthesis genes often form gene clusters with glycosyltransferase genes and other processing genes such as for translocation and polymerization.

ADP-LDmanHep biosynthesis, sedoheptulose-7P => ADP-LDmanHep (module M00064, complete in this genome):
1) Sedoheptulose 7-phosphate <=> D-glycero-beta-D-manno-Heptose 7-phosphate (R05645, EC 5.3.1.28). Catalysed by D-sedoheptulose 7-phosphate isomerase: ABAZ39_33380.
2) D-glycero-beta-D-manno-Heptose 7-phosphate => D-glycero-beta-D-manno-Heptose 1,7-bisphosphate. ATP + D-glycero-beta-D-manno-Heptose 7-phosphate <=> ADP + D-glycero-beta-D-manno-Heptose 1,7-bisphosphate (R05646, EC 2.7.1.167). Catalysed by D-beta-D-heptose 7-phosphate kinase / D-beta-D-heptose 1-phosphate adenosyltransferase: ABAZ39_02040.
3) D-glycero-beta-D-manno-Heptose 1,7-bisphosphate => D-glycero-beta-D-manno-Heptose 1-phosphate. D-glycero-beta-D-manno-Heptose 1,7-bisphosphate + H2O <=> D-glycero-beta-D-manno-Heptose 1-phosphate + Orthophosphate (R05647, EC 3.1.3.82). Catalysed by D-glycero-D-manno-heptose 1,7-bisphosphate phosphatase: ABAZ39_33140.
4) D-glycero-beta-D-manno-Heptose 1-phosphate => ADP-D-glycero-beta-D-manno-heptose. ATP + D-glycero-beta-D-manno-Heptose 1-phosphate <=> Diphosphate + ADP-D-glycero-beta-D-manno-heptose (R05644, EC 2.7.7.70). Catalysed by D-beta-D-heptose 7-phosphate kinase / D-beta-D-heptose 1-phosphate adenosyltransferase: ABAZ39_02040.
5) ADP-D-glycero-beta-D-manno-heptose <=> ADP-L-glycero-beta-D-manno-heptose (R05176, EC 5.1.3.20). Catalysed by ADP-L-glycero-D-manno-heptose 6-epimerase: ABAZ39_31530.

dTDP-L-Rha biosynthesis, Glc-1P => dTDP-L-Rha (module M00793, complete in this genome):
1) D-Glucose 1-phosphate => dTDP-glucose. dTTP + D-Glucose 1-phosphate <=> Diphosphate + dTDP-glucose (R02328, EC 2.7.7.24). Catalysed by glucose-1-phosphate thymidylyltransferase: ABAZ39_32920.
2) dTDP-glucose => dTDP-4-oxo-6-deoxy-D-glucose. dTDP-glucose <=> dTDP-4-oxo-6-deoxy-D-glucose + H2O (R06513, EC 4.2.1.46). Catalysed by dTDP-glucose 4,6-dehydratase: ABAZ39_32910.
3) dTDP-4-oxo-6-deoxy-D-glucose <=> dTDP-4-dehydro-beta-L-rhamnose (R06514, EC 5.1.3.13). Catalysed by dTDP-4-dehydrorhamnose 3,5-epimerase: ABAZ39_32905.
4) dTDP-4-dehydro-beta-L-rhamnose => dTDP-L-rhamnose. dTDP-L-rhamnose + NADP+ <=> dTDP-4-dehydro-beta-L-rhamnose + NADPH + H+ (R02777, EC 1.1.1.133). Catalysed by dTDP-4-dehydrorhamnose reductase: ABAZ39_32915.

GDP-L-Fuc biosynthesis, GDP-Man => GDP-L-Fuc (module M01016, complete in this genome):
1) GDP-mannose => GDP-4-dehydro-6-deoxy-D-mannose. GDP-mannose <=> GDP-4-dehydro-6-deoxy-D-mannose + H2O (R00888, EC 4.2.1.47). Catalysed by GDPmannose 4,6-dehydratase: ABAZ39_33410.
2) GDP-4-dehydro-6-deoxy-D-mannose => GDP-L-fucose. GDP-L-fucose + NADP+ <=> GDP-4-dehydro-6-deoxy-D-mannose + NADPH + H+ (R05692, EC 1.1.1.271). Catalysed by GDP-L-fucose synthase: ABAZ39_01475, ABAZ39_33320.

UDP-ManNAcA biosynthesis, UDP-GlcNAc => UDP-ManNAcA (module M01014, complete in this genome):
1) UDP-N-acetyl-alpha-D-glucosamine <=> UDP-N-acetyl-D-mannosamine (R00420, EC 5.1.3.14). Catalysed by UDP-N-acetylglucosamine 2-epimerase (non-hydrolysing): ABAZ39_32935.
2) UDP-N-acetyl-D-mannosamine => UDP-N-acetyl-D-mannosaminouronate. UDP-N-acetyl-D-mannosamine + 2 NAD+ + H2O <=> UDP-N-acetyl-D-mannosaminouronate + 2 NADH + 2 H+ (R03317, EC 1.1.1.336). Catalysed by UDP-N-acetyl-D-mannosaminuronic acid dehydrogenase: ABAZ39_01485.

CMP-KDO biosynthesis, ribulose-5P => CMP-KDO (module M00063, partly present):
1) D-Ribulose 5-phosphate <=> D-Arabinose 5-phosphate. D-Arabinose 5-phosphate <=> D-Ribulose 5-phosphate (R01530, EC 5.3.1.13). Catalysed by arabinose-5-phosphate isomerase: ABAZ39_15545.
2) D-Arabinose 5-phosphate => 3-Deoxy-D-manno-octulosonate 8-phosphate. 3-Deoxy-D-manno-octulosonate 8-phosphate + Orthophosphate <=> Phosphoenolpyruvate + D-Arabinose 5-phosphate + H2O (R03254, EC 2.5.1.55). Catalysed by 2-dehydro-3-deoxyphosphooctonate aldolase (KDO 8-P synthase): ABAZ39_08040.
3) 3-Deoxy-D-manno-octulosonate 8-phosphate => 3-Deoxy-D-manno-octulosonate. Reaction R03350. No gene is listed for this step.
4) 3-Deoxy-D-manno-octulosonate => CMP-3-deoxy-D-manno-octulosonate. CTP + 3-Deoxy-D-manno-octulosonate <=> Diphosphate + CMP-3-deoxy-D-manno-octulosonate (R03351, EC 2.7.7.38). Catalysed by 3-deoxy-manno-octulosonate cytidylyltransferase (CMP-KDO synthetase): ABAZ39_01965.

GDP-DDmanHep biosynthesis, sedoheptulose-7P => GDP-DDmanHep (module M01028, partly present):
1) Sedoheptulose 7-phosphate <=> D-glycero-alpha-D-manno-Heptose 7-phosphate (R09769, EC 5.3.1.28). Catalysed by D-sedoheptulose 7-phosphate isomerase: ABAZ39_33380.
2) D-glycero-alpha-D-manno-Heptose 7-phosphate => D-glycero-alpha-D-manno-Heptose 1,7-bisphosphate. D-glycero-alpha-D-manno-Heptose 7-phosphate + ATP <=> D-glycero-alpha-D-manno-Heptose 1,7-bisphosphate + ADP (R09770, EC 2.7.1.168). Catalysed by D-glycero-alpha-D-manno-heptose-7-phosphate kinase: ABAZ39_33030.
3) D-glycero-alpha-D-manno-Heptose 1,7-bisphosphate => D-glycero-alpha-D-manno-Heptose 1-phosphate. D-glycero-alpha-D-manno-Heptose 1,7-bisphosphate + H2O <=> D-glycero-alpha-D-manno-Heptose 1-phosphate + Orthophosphate (R09771, EC 3.1.3.83). Catalysed by D-glycero-D-manno-heptose 1,7-bisphosphate phosphatase: ABAZ39_33140.
4) D-glycero-alpha-D-manno-Heptose 1-phosphate => GDP-D-glycero-alpha-D-manno-heptose. Reaction R09772. No gene is listed for this step.

UDP-GalNAcA biosynthesis, UDP-GlcNAc => UDP-GalNAcA (module M01036, partly present):
1) UDP-N-acetyl-alpha-D-glucosamine => UDP-N-acetyl-2-amino-2-deoxy-D-glucuronate. UDP-N-acetyl-alpha-D-glucosamine + 2 NAD+ + H2O <=> UDP-N-acetyl-2-amino-2-deoxy-D-glucuronate + 2 NADH + 2 H+ (R00421, EC 1.1.1.136). Catalysed by UDP-N-acetyl-D-glucosamine/UDP-N-acetyl-D-galactosamine dehydrogenase: ABAZ39_33345; UDP-N-acetyl-D-glucosamine dehydrogenase: ABAZ39_27035.
2) UDP-N-acetyl-2-amino-2-deoxy-D-glucuronate <=> UDP-N-acetyl-D-galactosaminuronic acid. Reaction R08706. No gene is listed for this step.
3) From the substrate of step 1: UDP-N-acetyl-alpha-D-glucosamine => UDP-N-acetyl-D-galactosamine. Reaction R00418. No gene is listed for this step.
4) UDP-N-acetyl-D-galactosamine => UDP-N-acetyl-D-galactosaminuronic acid. UDP-N-acetyl-D-galactosamine + 2 NAD+ + H2O <=> UDP-N-acetyl-D-galactosaminuronic acid + 2 NADH + 2 H+ (R06894, EC 1.1.1.-). Catalysed by UDP-N-acetyl-D-glucosamine/UDP-N-acetyl-D-galactosamine dehydrogenase: ABAZ39_33345.

Further reactions:
UDP-N-acetyl-alpha-D-glucosamine => UDP-2-acetamido-2,6-dideoxy-beta-L-arabino-hexos-4-ulose. UDP-N-acetyl-alpha-D-glucosamine <=> UDP-2-acetamido-2,6-dideoxy-beta-L-arabino-hexos-4-ulose + H2O (R09697, EC 4.2.1.115). Catalysed by UDP-N-acetylglucosamine 4,6-dehydratase: ABAZ39_33200.
UDP-glucose => UDP-glucuronate. UDP-glucose + H2O + 2 NAD+ <=> UDP-glucuronate + 2 NADH + 2 H+ (R00286, EC 1.1.1.22). Catalysed by UDPglucose 6-dehydrogenase: ABAZ39_23840, ABAZ39_33215.
CDP-4-dehydro-6-deoxy-D-glucose => CDP-4-dehydro-3,6-dideoxy-D-glucose. CDP-4-dehydro-3,6-dideoxy-D-glucose + NAD+ + H2O <=> CDP-4-dehydro-6-deoxy-D-glucose + NADH + H+ (R03391, EC 1.17.1.1). Catalysed by CDP-4-dehydro-6-deoxyglucose reductase, E1: ABAZ39_33090.
CDP-4-dehydro-6-deoxy-D-glucose => CDP-4-dehydro-3,6-dideoxy-D-glucose. CDP-4-dehydro-3,6-dideoxy-D-glucose + NADP+ + H2O <=> CDP-4-dehydro-6-deoxy-D-glucose + NADPH + H+ (R03392, EC 1.17.1.1). Catalysed by CDP-4-dehydro-6-deoxyglucose reductase, E1: ABAZ39_33090.
CDP-3,6-dideoxy-D-glucose <=> CDP-3,6-dideoxy-D-mannose (R04266, EC 5.1.3.10). Catalysed by CDP-paratose 2-epimerase: ABAZ39_23815, ABAZ39_23830.
GDP-4-dehydro-6-deoxy-D-mannose => GDP-4-dehydro-3,6-dideoxy-alpha-D-mannose. GDP-4-dehydro-6-deoxy-D-mannose + L-Glutamate <=> GDP-4-dehydro-3,6-dideoxy-alpha-D-mannose + 2-Oxoglutarate + Ammonia (R11409, EC 4.2.1.168). Catalysed by GDP-4-dehydro-6-deoxy-alpha-D-mannose 3-dehydratase: ABAZ39_33090.
D-Mannose 1-phosphate <=> GDP-mannose. GTP + D-Mannose 1-phosphate <=> Diphosphate + GDP-mannose (R00885, EC 2.7.7.13). Catalysed by mannose-1-phosphate guanylyltransferase / mannose-6-phosphate isomerase: ABAZ39_33415.
D-Glucose 1-phosphate <=> UDP-glucose. UTP + D-Glucose 1-phosphate <=> Diphosphate + UDP-glucose (R00289, EC 2.7.7.9). Catalysed by UTP--glucose-1-phosphate uridylyltransferase: ABAZ39_31440.
N-Acetyl-alpha-D-glucosamine 1-phosphate => UDP-N-acetyl-alpha-D-glucosamine. UTP + N-Acetyl-alpha-D-glucosamine 1-phosphate <=> Diphosphate + UDP-N-acetyl-alpha-D-glucosamine (R00416, EC 2.7.7.23). Catalysed by bifunctional UDP-N-acetylglucosamine pyrophosphorylase / glucosamine-1-phosphate N-acetyltransferase: glmU (ABAZ39_05555).

Compounds on the reference map, across all species:
UDP-glucose; UDP-N-acetyl-alpha-D-glucosamine; UDP-alpha-D-galactose; D-Fructose 6-phosphate; GDP-mannose; D-Glucose 1-phosphate; CMP-N-acetylneuraminate; UDP-glucuronate; UDP-N-acetyl-D-galactosamine; N-Acetylneuraminate; D-Mannose 6-phosphate; GDP-L-fucose; CDP-glucose; UDP-D-galacturonate; D-Mannose 1-phosphate; N-Acetyl-D-mannosamine; dTDP-4-dehydro-beta-L-rhamnose; dTDP-glucose; UDP-N-acetyl-D-mannosamine; CDP-4-dehydro-6-deoxy-D-glucose; GDP-4-dehydro-6-deoxy-D-mannose; CDP-abequose; UDP-L-iduronate; GDP-6-deoxy-D-talose; GDP-6-deoxy-D-mannose; dTDP-6-deoxy-beta-L-talose; dTDP-L-rhamnose; CDP-3,6-dideoxy-D-glucose; CDP-3,6-dideoxy-D-mannose; UDP-alpha-D-galactofuranose; dTDP-4-amino-4,6-dideoxy-D-glucose; CDP-4-dehydro-3,6-dideoxy-D-glucose; dTDP-4-amino-4,6-dideoxy-D-galactose; N-Acetyl-alpha-D-glucosamine 1-phosphate; UDP-N-acetyl-2-amino-2-deoxy-D-glucuronate; UDP-2-acetamido-4-dehydro-2,6-dideoxyglucose; UDP-2-acetamido-4-amino-2,4,6-trideoxy-alpha-D-glucose; dTDP-4-acetamido-4,6-dideoxy-D-glucose; UDP-N-acetyl-D-mannosaminouronate; dTDP-D-fucose; dTDP-4-oxo-6-deoxy-D-glucose; dTDP-3-oxo-6-deoxy-D-glucose; dTDP-3-amino-3,6-dideoxy-D-glucose; UDP-N-acetyl-D-galactosaminuronic acid; CDP-4-dehydro-3,6-dideoxy-D-glucose epimer; CDP-ascarylose; UDP-2,3-diacetamido-2,3-dideoxy-alpha-D-glucuronate; UDP-2,3-diacetamido-2,3-dideoxy-alpha-D-mannuronate; UDP-2-acetamido-2,6-dideoxy-beta-L-arabino-hexos-4-ulose; dTDP-3-amino-3,6-dideoxy-alpha-D-galactopyranose; dTDP-3-dehydro-6-deoxy-alpha-D-galactopyranose; UDP-4-amino-4,6-dideoxy-N-acetyl-beta-L-altrosamine; UDP-2,4-bis(acetamido)-2,4,6-trideoxy-beta-L-altropyranose; 2,4-Bis(acetamido)-2,4,6-trideoxy-beta-L-altropyranose; Pseudaminic acid; CMP-pseudaminic acid; dTDP-3-acetamido-3,6-dideoxy-alpha-D-galactopyranose; UDP-2-acetamido-3-amino-2,3-dideoxy-alpha-D-glucuronate; UDP-2-acetamido-2-deoxy-alpha-D-ribo-hex-3-uluronate; dTDP-4-acetamido-4,6-dideoxy-alpha-D-galactose; GDP-4-dehydro-3,6-dideoxy-alpha-D-mannose; GDP-beta-L-colitose; GDP-4-amino-4,6-dideoxy-alpha-D-mannose; GDP-4-acetamido-4,6-dideoxy-alpha-D-mannose; dTDP-alpha-D-fucofuranose; UDP-2-acetamido-2,6-dideoxy-beta-L-talose; UDP-2-acetamido-2,6-dideoxy-beta-L-lyxo-4-hexulose; UDP-N-acetyl-beta-L-fucosamine; UDP-2-acetamido-2-deoxy-alpha-D-galacturonamide; UDP-2,3-dideoxy-2-acetamido-3-acetamidino-alpha-D-mannuronic acid; UDP-2-acetamido-4-(D-alanylamino)-2,4,6-trideoxy-alpha-D-glucopyranose; UDP-2-acetamido-4-(D-alanylamino)-2,4,6-trideoxy-alpha-D-mannopyranose; 2-Acetamido-4-(D-alanylamino)-2,4,6-trideoxy-D-mannopyranose; 5-N-Acetyl-7-N-(D-alanyl)-legionaminic acid; CMP-5-N-acetyl-7-N-(D-alanyl)-legionaminic acid; UDP-2,4-diacetamido-2,4,6-trideoxy-beta-L-idose; UDP-2,4-diacetamido-2,4,6-trideoxy-beta-L-gulose; 2,4-Diacetamido-2,4,6-trideoxy-beta-L-gulose; 5,7-Diacetamido-3,5,7,9-tetradeoxy-L-glycero-D-galacto-non-2-ulosonic acid; CMP-5,7-diacetamido-3,5,7,9-tetradeoxy-L-glycero-D-galacto-non-2-ulosonic acid; dTDP-3-acetamido-3,6-dideoxy-alpha-D-glucose; UDP-2-acetamido-2,6-dideoxy-beta-L-mannose; UDP-2-acetamido-2,6-dideoxy-beta-L-glucose; UDP-2-acetamido-2,6-dideoxy-alpha-D-galactose; UDP-2-acetamido-2,6-dideoxy-alpha-D-glucose; UDP-2,6-dideoxy-2-acetamidino-beta-L-galactose; UDP-4-amino-4,6-dideoxy-N-acetyl-beta-L-idosamine; GDP-N-formyl-alpha-D-perosamine; UDP-2-acetamido-4-amino-2,4,6-trideoxy-D-galactose; UDP-2-acetamido-2-deoxy-L-altruronic acid

Modules complete in this genome:
ADP-LDmanHep biosynthesis, sedoheptulose-7P => ADP-LDmanHep (M00064)
dTDP-L-Rha biosynthesis, Glc-1P => dTDP-L-Rha (M00793)
GDP-L-Fuc biosynthesis, GDP-Man => GDP-L-Fuc (M01016)
GDP-D-Rha4N biosynthesis, Fru-6P => GDP-D-Rha4N (M01006)
UDP-ManNAcA biosynthesis, UDP-GlcNAc => UDP-ManNAcA (M01014)

Related pathways:
Amino sugar and nucleotide sugar metabolism
